Organism: Pseudoroseicyclus tamaricis. Proteins placed by automatic annotation (unreviewed entries).

Sub-pathway: dTMP from thymine
Step 1 of 2: thymidine phosphorylase (EC 2.4.2.4); pyrimidine-nucleoside phosphorylase (EC 2.4.2.2). Genes: deoA (GZA08_14375, A0A6B2K2Y3)
  thymidine + phosphate = 2-deoxy-alpha-D-ribose 1-phosphate + thymine [RHEA:16037]

Pathway: dTMP biosynthesis via salvage pathway (pyrimidine metabolism) in Pseudoroseicyclus tamaricis.
